# Biosynthesis of various alkaloids - Paraburkholderia kirstenboschensis
KEGG pathway pkf00996
Organism: Paraburkholderia kirstenboschensis (Prokaryotes > Bacteria > Betaproteobacteria > Paraburkholderia)
Genes are placed on KEGG's reference pathway by orthology. The organism may not use every step.
Class: Metabolism > Biosynthesis of other secondary metabolites

Reactions:
- Feruloyl-CoA => 4-Hydroxy-3-methoxyphenyl-beta-hydroxypropanoyl-CoA. Feruloyl-CoA + H2O <=> 4-Hydroxy-3-methoxyphenyl-beta-hydroxypropanoyl-CoA (R05772, EC 4.1.2.61). Catalysed by feruloyl-CoA hydratase/lyase: RW095_18930.
- 4-Hydroxy-3-methoxyphenyl-beta-hydroxypropanoyl-CoA <=> 4-Hydroxy-3-methoxy-benzaldehyde + Acetyl-CoA (R05773, EC 4.1.2.61). Catalysed by feruloyl-CoA hydratase/lyase: RW095_18930.
